Pathway: Pinene, camphor and geraniol degradation - Collimonas arenae
KEGG pathway care00907
Organism: Collimonas arenae (Prokaryotes > Bacteria > Betaproteobacteria > Collimonas)
Genes are placed on KEGG's reference pathway by orthology. The organism may not use every step.
Class: Metabolism > Metabolism of terpenoids and polyketides

[Reactions]
- 3-Hydroxy-3-(4-methylpent-3-en-1-yl)glutaryl-CoA => 7-Methyl-3-oxo-6-octenoyl-CoA. 3-Hydroxy-3-(4-methylpent-3-en-1-yl)glutaryl-CoA <=> 7-Methyl-3-oxo-6-octenoyl-CoA + Acetate (R08090, EC 4.1.3.4). Catalysed by hydroxymethylglutaryl-CoA lyase: LT85_4847.
- 7-Methyl-3-oxo-6-octenoyl-CoA => 5-Methylhex-4-enoyl-CoA. 7-Methyl-3-oxo-6-octenoyl-CoA + CoA <=> 5-Methylhex-4-enoyl-CoA + Acetyl-CoA (R08091, EC 2.3.1.16). Catalysed by acetyl-CoA acyltransferase: LT85_0592.
- (2E)-5-Methylhexa-2,4-dienoyl-CoA => 3-Hydroxy-5-methylhex-4-enoyl-CoA. (2E)-5-Methylhexa-2,4-dienoyl-CoA + H2O <=> 3-Hydroxy-5-methylhex-4-enoyl-CoA (R08093, EC 4.2.1.17). Catalysed by enoyl-CoA hydratase: LT85_0779; 3-hydroxyacyl-CoA dehydrogenase / enoyl-CoA hydratase / 3-hydroxybutyryl-CoA epimerase: LT85_3596.
- 3-Hydroxy-5-methylhex-4-enoyl-CoA => 5-Methyl-3-oxo-4-hexenoyl-CoA. 3-Hydroxy-5-methylhex-4-enoyl-CoA + NAD+ <=> 5-Methyl-3-oxo-4-hexenoyl-CoA + NADH + H+ (R08094, EC 1.1.1.35). Catalysed by 3-hydroxyacyl-CoA dehydrogenase / enoyl-CoA hydratase / 3-hydroxybutyryl-CoA epimerase: LT85_3596.
- 5-Methyl-3-oxo-4-hexenoyl-CoA => 3-Methylcrotonyl-CoA. 5-Methyl-3-oxo-4-hexenoyl-CoA + CoA <=> 3-Methylcrotonyl-CoA + Acetyl-CoA (R08095, EC 2.3.1.16). Catalysed by acetyl-CoA acyltransferase: LT85_0592.
- cis-2-Methyl-5-isopropylhexa-2,5-dienoyl-CoA => 3-Hydroxy-2,6-dimethyl-5-methylene-heptanoyl-CoA. cis-2-Methyl-5-isopropylhexa-2,5-dienoyl-CoA + H2O <=> 3-Hydroxy-2,6-dimethyl-5-methylene-heptanoyl-CoA (R06411, EC 4.2.1.17). Catalysed by enoyl-CoA hydratase: LT85_0779; 3-hydroxyacyl-CoA dehydrogenase / enoyl-CoA hydratase / 3-hydroxybutyryl-CoA epimerase: LT85_3596.
- trans-2-Methyl-5-isopropylhexa-2,5-dienoyl-CoA => 3-Hydroxy-2,6-dimethyl-5-methylene-heptanoyl-CoA. trans-2-Methyl-5-isopropylhexa-2,5-dienoyl-CoA + H2O <=> 3-Hydroxy-2,6-dimethyl-5-methylene-heptanoyl-CoA (R06412, EC 4.2.1.17). Catalysed by enoyl-CoA hydratase: LT85_0779; 3-hydroxyacyl-CoA dehydrogenase / enoyl-CoA hydratase / 3-hydroxybutyryl-CoA epimerase: LT85_3596.

[Compounds on the reference map, across all species]
Acetyl-CoA; 2-Methylpropanoyl-CoA; (+)-Camphor; (-)-Camphor; 3-(4-Methylpent-3-en-1-yl)pent-2-enedioyl-CoA; Geranial; Geraniol; Geranoyl-CoA; alpha-Pinene-oxide; 5-Oxo-1,2-campholide; (+)-Bornane-2,5-dione; 3-Methylcrotonyl-CoA; (+)-exo-5-Hydroxycamphor; (Z)-2-Methyl-5-isopropylhexa-2,5-dienal; 3-Hydroxy-3-(4-methylpent-3-en-1-yl)glutaryl-CoA; [(1R)-2,2,3-Trimethyl-5-oxocyclopent-3-enyl]acetyl-CoA; cis-Citral; (R)-(+)-Citronellal; beta-Citronellol; Nerol; alpha-Pinene; Pinocarvone; (S)-(-)-Citronellal; (-)-Citronellol; Myrtenol; Myrtenal; Myrtenic acid; Pinocarveol; trans-2-Methyl-5-isopropylhexa-2,5-dienal; trans-2-Methyl-5-isopropylhexa-2,5-dienoic acid; cis-2-Methyl-5-isopropylhexa-2,5-dienoic acid; trans-2-Methyl-5-isopropylhexa-2,5-dienoyl-CoA; cis-2-Methyl-5-isopropylhexa-2,5-dienoyl-CoA; 3-Hydroxy-2,6-dimethyl-5-methylene-heptanoyl-CoA; 2,6-Dimethyl-5-methylene-3-oxo-heptanoyl-CoA; 3-Isopropylbut-3-enoyl-CoA; 3-Isopropyl-3-butenoic acid; Geranic acid; Citronellate; Citronellyl-CoA; trans-Geranyl-CoA; 7-Methyl-3-oxo-6-octenoyl-CoA; (2E)-5-Methylhexa-2,4-dienoyl-CoA; 3-Hydroxy-5-methylhex-4-enoyl-CoA; 5-Methylhex-4-enoyl-CoA; 5-Methyl-3-oxo-4-hexenoyl-CoA; [(1R)-2,2,3-Trimethyl-5-oxocyclopent-3-enyl]acetate; Bornane-2,6-dione; [(2R)-3,3,4-Trimethyl-6-oxo-3,6-dihydro-1H-pyran-2-yl]acetyl-CoA; (+)-6-exo-Hydroxycamphor; (+)-6-endo-Hydroxycamphor; [(1S)-4-Hydroxy-2,2,3-trimethylcyclopent-3-enyl]acetate; (-)-Bornane-2,5-dione; (-)-5-Oxo-1,2-campholide; (-)-3-exo-Hydroxycamphor

[Related pathways]
- Valine, leucine and isoleucine degradation
